A KEGG organism pathway
Organism: Streptomyces liangshanensis (Prokaryotes > Bacteria > Actinomycetota > Streptomyces)
Derived from the reference map by orthology, which does not show that the pathway is active here.

[Interactions and regulation (reference wiring, genes placed by orthology)]
  ptsP activates HA039_07975 [ptsH] by phosphorylation.
  HA039_07975 [ptsH] activates HA039_29240 [crr] and HA039_22160 [nagE] by phosphorylation.
  HA039_29240 [crr] is linked to D-Glucose 6-phosphate (relation type not given).
  HA039_22160 [nagE] is linked to N-Acetyl-D-glucosamine 6-phosphate (relation type not given).
  HA039_29240 [crr] is linked to Maltose 6'-phosphate/D-Glucose 6-phosphate (relation type not given).
  HA039_29240 [crr] is linked to Arbutin 6-phosphate/Salicin 6-phosphate/6-Phospho-beta-D-glucosyl-(1,4)-D-glucose (relation type not given).
  HA039_29240 [crr] is linked to N-Acetylmuramic acid 6-phosphate (relation type not given).
  HA039_29240 [crr] is linked to alpha,alpha'-Trehalose 6-phosphate (relation type not given).
  D-Glucose is linked to HA039_29240 [crr] (relation type not given).
  N-Acetyl-D-glucosamine is linked to HA039_22160 [nagE] (relation type not given).
  Maltose/D-Glucose is linked to HA039_29240 [crr] (relation type not given).
  Arbutin/Salicin/Cellobiose is linked to HA039_29240 [crr] (relation type not given).
  alpha,alpha-Trehalose is linked to HA039_29240 [crr] (relation type not given).
  N-Acetylmuramate is linked to HA039_29240 [crr] (relation type not given).

[Genes]
  ptsP (HA039_29235): phosphoenolpyruvate--protein phosphotransferase [K08483; EC 2.7.3.9]
  HA039_07975: HPr family phosphocarrier protein [K02784]
  HA039_29240: PTS glucose transporter subunit IIA [K02777; EC 2.7.1.-]
  HA039_22160: PTS transporter subunit EIIC [K02804; EC 2.7.1.193]

The pathway described above: Phosphotransferase system (PTS) - Streptomyces liangshanensis
KEGG pathway slia02060
Class: Environmental Information Processing > Membrane transport
